HS-GAG biosynthesis

Organism: Caenorhabditis elegans
Source: Reactome R-CEL-2022928; GO: heparan sulfate proteoglycan biosynthetic process (GO:0015012)

Inferred computationally, by protein orthology, from the curated human pathway; names of forms and residue numbers follow that pathway's proteins.

Evidence (PubMed): 9251237, 11102866

Part of: Heparan sulfate/heparin (HS-GAG) metabolism

Steps in order:

Reaction 1: NDST1-4 N-deacetylates GlcNAc residues in heparan
Heparan(3)-PGs + H2O → Heparan(4)-PGs + CH3COO-
Compartment: Golgi lumen
Catalyst: NDSTs [Golgi membrane], N-acetylglucosamine deacetylase activity (EC 3.5.1.33)
Where:
  Heparan(3)-PGs = any of Homologues of Heparan(3)-AGRN, lon-2 {O-xylosyl-L-serine}, gpn-1 {O-xylosyl-L-serine}, Homologues of Heparan(3)-HSPG2, sdn-1 {O-xylosyl-L-serine}
  Homologues of Heparan(3)-AGRN = any of itx-1 {O-xylosyl-L-serine}, Heparan(3)-AGRN (T19D12.6)
  Heparan(3)-AGRN (T19D12.6): with O-xylosyl-L-serine
  Homologues of Heparan(3)-HSPG2 = any of rig-5 {O-xylosyl-L-serine}, Heparan(3)-HSPG2 (ttn-1), lad-2 {O-xylosyl-L-serine}
  Heparan(3)-HSPG2 (ttn-1): with O-xylosyl-L-serine
  Heparan(4)-PGs = any of Homologues of Heparan(4)-AGRN, lon-2 {O-xylosyl-L-serine}, gpn-1 {O-xylosyl-L-serine}, Homologues of Heparan(4)-HSPG2, sdn-1 {O-xylosyl-L-serine}
  Homologues of Heparan(4)-AGRN = any of itx-1 {O-xylosyl-L-serine}, Heparan(4)-AGRN (T19D12.6)
  Heparan(4)-AGRN (T19D12.6): with O-xylosyl-L-serine
  Homologues of Heparan(4)-HSPG2 = any of rig-5 {O-xylosyl-L-serine}, Heparan(4)-HSPG2 (ttn-1), lad-2 {O-xylosyl-L-serine}
  Heparan(4)-HSPG2 (ttn-1): with O-xylosyl-L-serine
  CH3COO- = acetate
  NDSTs = any of NDST1 (hst-1), NDST2 (hst-1), NDST3 (hst-1), NDST4 (hst-1)
Evidence (PubMed): 7601448, 16343444, 11087757, 9915799
Followed by: step 2

Reaction 2: NDST1-4 can sulfate a glucosamine residue in heparan to form heparan sulfate (HS)
2 PAPS + Heparan(4)-PGs → HS(1)-PGs + 2 PAP + H+
Compartment: Golgi lumen
Catalyst: NDSTs [Golgi membrane], heparan sulfate N-sulfotransferase activity (EC 2.8.2.8)
Where:
  PAPS = 3'-phosphonato-5'-adenylyl sulfate(4-)
  HS(1)-PGs = any of Homologues of HS(1)-AGRN, lon-2 {O-xylosyl-L-serine}, gpn-1 {O-xylosyl-L-serine}, Homologues of HS(1)-HSPG2, sdn-1 {O-xylosyl-L-serine}
  Homologues of HS(1)-AGRN = any of itx-1 {O-xylosyl-L-serine}, HS(1)-AGRN (T19D12.6)
  HS(1)-AGRN (T19D12.6): with O-xylosyl-L-serine
  Homologues of HS(1)-HSPG2 = any of rig-5 {O-xylosyl-L-serine}, HS(1)-HSPG2 (ttn-1), lad-2 {O-xylosyl-L-serine}
  HS(1)-HSPG2 (ttn-1): with O-xylosyl-L-serine
  PAP = adenosine 3',5'-bismonophosphate(4-)
Evidence (PubMed): 7601448, 16343444, 11087757, 9915799
Follows, from another pathway: SLC35B2,3 exchange cytosolic PAPS with Golgi PAP (in Transport of nucleotide sugars)
Followed by: step 9

Reaction 3: HS2ST1 trimer sulfates IdoA at C2 in heparan sulfate
PAPS + HS(2)-PGs → HS(3)-PGs + PAP + H+
Compartment: Golgi lumen
Catalyst: HS2ST1 trimer [Golgi membrane], heparan sulfate 2-sulfotransferase activity (EC 2.8.2)
Where:
  HS(2)-PGs = any of Homologues of HS(2)-AGRN, lon-2 {O-xylosyl-L-serine}, gpn-1 {O-xylosyl-L-serine}, Homologues of HS(2)-HSPG2, sdn-1 {O-xylosyl-L-serine}
  Homologues of HS(2)-AGRN = any of itx-1 {O-xylosyl-L-serine}, HS(2)-AGRN (T19D12.6)
  HS(2)-AGRN (T19D12.6): with O-xylosyl-L-serine
  Homologues of HS(2)-HSPG2 = any of rig-5 {O-xylosyl-L-serine}, HS(2)-HSPG2 (ttn-1), lad-2 {O-xylosyl-L-serine}
  HS(2)-HSPG2 (ttn-1): with O-xylosyl-L-serine
  HS(3)-PGs = any of Homologues of HS(3)-AGRN, lon-2 {O-xylosyl-L-serine}, gpn-1 {O-xylosyl-L-serine}, Homologues of HS(3)-HSPG2, sdn-1 {O-xylosyl-L-serine}
  Homologues of HS(3)-AGRN = any of itx-1 {O-xylosyl-L-serine}, HS(3)-AGRN (T19D12.6)
  HS(3)-AGRN (T19D12.6): with O-xylosyl-L-serine
  Homologues of HS(3)-HSPG2 = any of rig-5 {O-xylosyl-L-serine}, HS(3)-HSPG2 (ttn-1), lad-2 {O-xylosyl-L-serine}
  HS(3)-HSPG2 (ttn-1): with O-xylosyl-L-serine
  HS2ST1 trimer = complex of 3 hst-2
Evidence (PubMed): 20554947, 33159882, 10677367
Follows, from another pathway: SLC35B2,3 exchange cytosolic PAPS with Golgi PAP (in Transport of nucleotide sugars)
Followed by: step 5, step 4, step 9

Reaction 4: HS3ST1 sulfates GlcN at C3 in heparan sulfate
HS(3)-PGs + PAPS → PAP + HS(4)-PGs + H+
Compartment: Golgi lumen
Catalyst: HS3ST1 (hst-3.1), [heparan sulfate]-glucosamine 3-sulfotransferase activity (EC 2.8.2.30, 2.8.2.23, 2.8.2.29)
Where:
  HS(4)-PGs = any of Homologues of HS(4)-AGRN, lon-2 {O-xylosyl-L-serine}, gpn-1 {O-xylosyl-L-serine}, Homologues of HS(4)-HSPG2, sdn-1 {O-xylosyl-L-serine}
  Homologues of HS(4)-AGRN = any of itx-1 {O-xylosyl-L-serine}, HS(4)-AGRN (T19D12.6)
  HS(4)-AGRN (T19D12.6): with O-xylosyl-L-serine
  Homologues of HS(4)-HSPG2 = any of rig-5 {O-xylosyl-L-serine}, HS(4)-HSPG2 (ttn-1), lad-2 {O-xylosyl-L-serine}
  HS(4)-HSPG2 (ttn-1): with O-xylosyl-L-serine
Evidence (PubMed): 9346953
Follows, from another pathway: SLC35B2,3 exchange cytosolic PAPS with Golgi PAP (in Transport of nucleotide sugars)
Followed by: step 9

Reaction 5: HS3ST2-6 sulfate GlcN at C3 in heparan sulfate
HS(3)-PGs + PAPS → PAP + HS(4)-PGs + H+
Compartment: Golgi lumen
Catalyst: HS3ST2-6 [Golgi membrane], [heparan sulfate]-glucosamine 3-sulfotransferase activity (EC 2.8.2.30, 2.8.2.23, 2.8.2.29)
Where:
  HS3ST2-6 = any of HS3ST2 (hst-3.2), HS3ST3A1 (hst-3.2), HS3ST3B1 (hst-3.2), HS3ST5 (hst-3.1), HS3ST6 (hst-3.2), HS3ST4 (hst-3.2)
Evidence (PubMed): 9988767, 9346953, 12138164
Follows, from another pathway: SLC35B2,3 exchange cytosolic PAPS with Golgi PAP (in Transport of nucleotide sugars)
Followed by: step 9

Reaction 6: SLC35D2 exchanges UDP-GlcNAc for UMP
UDP-GlcNAc [cytosol] + UMP [Golgi lumen] → UDP-GlcNAc [Golgi lumen] + UMP [cytosol]
Catalyst: sqv-7 [Golgi membrane], nucleotide-sugar transmembrane transporter activity
Where:
  UDP-GlcNAc = UDP-N-acetyl-alpha-D-glucosamine(2-)
  UMP = uridine 5'-monophosphate(2-)
Evidence (PubMed): 15607426, 15082721
Followed by: step 7

Reaction 7: EXTL3 dimer transfers GlcNAc to the GAG linker
UDP-GlcNAc + GlcA-Gal-Gal-Xyl-HS proteins → Heparan-PGs + H+ + UDP
Compartment: Golgi lumen
Catalyst: EXTL3 dimer [Golgi membrane], glucuronyl-galactosyl-proteoglycan 4-alpha-N-acetylglucosaminyltransferase activity (EC 2.4.1.223)
Where:
  GlcA-Gal-Gal-Xyl-HS proteins = any of Homologues of GlcA-Gal-Gal-Xyl-AGRN, lon-2 {O-xylosyl-L-serine}, gpn-1 {O-xylosyl-L-serine}, Homologues of GlcA-Gal-Gal-Xyl-HSPG2, sdn-1 {O-xylosyl-L-serine}
  Homologues of GlcA-Gal-Gal-Xyl-AGRN = any of itx-1 {O-xylosyl-L-serine}, GlcA-Gal-Gal-Xyl-AGRN (T19D12.6)
  GlcA-Gal-Gal-Xyl-AGRN (T19D12.6): with O-xylosyl-L-serine
  Homologues of GlcA-Gal-Gal-Xyl-HSPG2 = any of rig-5 {O-xylosyl-L-serine}, GlcA-Gal-Gal-Xyl-HSPG2 (ttn-1), lad-2 {O-xylosyl-L-serine}
  GlcA-Gal-Gal-Xyl-HSPG2 (ttn-1): with O-xylosyl-L-serine
  Heparan-PGs = any of Homologues of Heparan-AGRN, lon-2 {O-xylosyl-L-serine}, gpn-1 {O-xylosyl-L-serine}, Homologues of Heparan-HSPG2, sdn-1 {O-xylosyl-L-serine}
  Homologues of Heparan-AGRN = any of itx-1 {O-xylosyl-L-serine}, Heparan-AGRN (T19D12.6)
  Heparan-AGRN (T19D12.6): with O-xylosyl-L-serine
  Homologues of Heparan-HSPG2 = any of rig-5 {O-xylosyl-L-serine}, Heparan-HSPG2 (ttn-1), lad-2 {O-xylosyl-L-serine}
  Heparan-HSPG2 (ttn-1): with O-xylosyl-L-serine
  EXTL3 dimer = complex of 2 EXTL3 (rib-2), 2 Mn2+
Evidence (PubMed): 28132690, 28148688, 10318803, 35676258, 11390981
Follows, from another pathway: SLC35A3 exchanges UDP-GlcNAc for UMP (in Transport of nucleotide sugars); SLC35B4 mediates the transport of UDP-N-acetylglucosamine into the Golgi lumen (in Transport of nucleotide sugars); B3GAT dimers transfer GlcA to tetrasaccharide linker (in Glycosaminoglycan-protein linkage region biosynthesis)

Reaction 8: HS6STs sulfate GlcN at C6 in heparan sulfate/heparin
HS(5)-PGs + PAPS → PAP + HS/HPIN-PGs + H+
Compartment: Golgi lumen
Catalyst: hst-6 [Golgi membrane], heparan sulfate 6-sulfotransferase activity (EC 2.8.2)
Where:
  HS(5)-PGs = any of Homologues of HS(5)-AGRN, lon-2 {O-xylosyl-L-serine}, gpn-1 {O-xylosyl-L-serine}, Homologues of HS(5)-HSPG2, sdn-1 {O-xylosyl-L-serine}
  Homologues of HS(5)-AGRN = any of itx-1 {O-xylosyl-L-serine}, HS(5)-AGRN (T19D12.6)
  HS(5)-AGRN (T19D12.6): with O-xylosyl-L-serine
  Homologues of HS(5)-HSPG2 = any of rig-5 {O-xylosyl-L-serine}, HS(5)-HSPG2 (ttn-1), lad-2 {O-xylosyl-L-serine}
  HS(5)-HSPG2 (ttn-1): with O-xylosyl-L-serine
  HS/HPIN-PGs = any of Homologues of HS(6)-AGRN, lon-2 {O-xylosyl-L-serine}, gpn-1 {O-xylosyl-L-serine}, Homologues of HS(6)-HSPG2, sdn-1 {O-xylosyl-L-serine}
  Homologues of HS(6)-AGRN = any of itx-1 {O-xylosyl-L-serine}, HS(6)-AGRN (T19D12.6)
  HS(6)-AGRN (T19D12.6): with O-xylosyl-L-serine
  Homologues of HS(6)-HSPG2 = any of rig-5 {O-xylosyl-L-serine}, HS(6)-HSPG2 (ttn-1), lad-2 {O-xylosyl-L-serine}
  HS(6)-HSPG2 (ttn-1): with O-xylosyl-L-serine
Evidence (PubMed): 30471091, 21700882, 10644753, 12492399, 9535912
Follows, from another pathway: SLC35B2,3 exchange cytosolic PAPS with Golgi PAP (in Transport of nucleotide sugars)
Followed by: step 9

Reaction 9: Some HSPGs are secreted to the plasma membrane
HSPGs [Golgi lumen] → HSPGs [plasma membrane]
Where:
  HSPGs = any of HS(1)-PGs, HS(2)-PGs, HS(3)-PGs, HS(4)-PGs, HS(5)-PGs, HS/HPIN-PGs
Evidence (PubMed): 10716625
Leads on, in another pathway, to: HS-GAGs translocate to the lysosome for degradation (in HS-GAG degradation)

Participating genes (15): T19D12.6, gpn-1, hst-1, hst-2, hst-3.1, hst-3.2, hst-6, itx-1, lad-2, lon-2, rib-2, rig-5, sdn-1, sqv-7, ttn-1